Path2Models BMID000000141350: D-Alanine metabolism
Organism: Serratia sp. AS12
3 reactions and 10 genes.
The model assigns no subsystems; reactions are grouped by the KEGG pathway of their KEGG reaction, so a group may be only a fragment of its pathway. Arrows are two-way because the pipeline did not curate directions.

- H(+) + D-alanyl-D-alanine + ADP + phosphate <-> 2 D-alanine zwitterion + ATP in the intracellular. D-alanine:D-alanine ligase (ADP-forming) (EC 6.3.2.4), encoded by SerAS12_0697 or SerAS12_1336 or MetaCyc_GH4I_727_MONOMER or MetaCyc_GH4I_1389_MONOMER.
- D-alanine zwitterion <-> L-alanine zwitterion in the intracellular. alanine racemase (EC 5.1.1.1), encoded by SerAS12_2780 or SerAS12_4554 or MetaCyc_GH4I_2847_MONOMER or MetaCyc_GH4I_4651_MONOMER.
- H(+) + diphosphate(3-) + AMP + O-D-alanyl-poly(ribitol phosphate) <-> D-alanine zwitterion + poly(ribitol phosphate) + ATP in the intracellular. D-Alanine:poly(ribitol phosphate) ligase (AMP-forming) (EC 6.1.1.13), encoded by SerAS12_4296 or MetaCyc_GH4I_1799_MONOMER.

Genes: SerAS12_0697, SerAS12_1336, MetaCyc_GH4I_727_MONOMER, MetaCyc_GH4I_1389_MONOMER, SerAS12_2780, SerAS12_4554, MetaCyc_GH4I_2847_MONOMER, MetaCyc_GH4I_4651_MONOMER, SerAS12_4296, MetaCyc_GH4I_1799_MONOMER